Porphyrin and chlorophyll metabolism in Diplocloster agilis
Subsystem of 2850323.3 (emmamglass/ProbioticsAndWomensHealth), a genome-scale metabolic model of Diplocloster agilis. It holds 40 reactions and 49 genes.
The model file names no subsystems; reactions are grouped by the subsystem or pathway that their identifiers have in BiGG, VMH, KEGG or MetaCyc, so a group may be only a fragment of its pathway.
Gene identifiers with a prefix, such as rge:RGE_33490, appear to be sequence matches in KEGG and can belong to other species.

- Protochlorophyllide + H2O + ATP + H+ <-> Chlorophyllide + ADP + Phosphate in the cytosol. Atp-Dependent Ferredoxin:Protochlorophyllide-A 7,8-Oxidoreductase (EC 1.18.-.-, 1.3.7.7), encoded by rge:RGE_33490.
- Cobinamide + ATP <-> Adenosyl cobinamide + Triphosphate in the cytosol. ATP:cobinamide Cobeta-adenosyltransferase (EC 2.5.1.17), encoded by bhan:CGC63_13610 or acel:acsn021_39550 or tto:Thethe_02117.
- Cob(I)yrinate diamide + ATP <-> Adenosyl cobyrinate diamide + Triphosphate in the cytosol. ATP:cob(I)yrinic acid-a,c-diamide Cobeta-adenosyltransferase (EC 2.5.1.17), encoded by bhan:CGC63_13610 or acel:acsn021_39550 or tto:Thethe_02117.
- Cbl + ATP <-> Calomide + Triphosphate in the cytosol. Atp:Cob(I)Alamin Co-Beta-Adenosyltransferase (EC 2.5.1.17), encoded by bhan:CGC63_13610 or acel:acsn021_39550 or tto:Thethe_02117.
- alpha-Ribazole + Adenosylcobinamide-GDP <-> H+ + GMP + Calomide in the cytosol. Cobs (EC 2.7.8.26), encoded by acel:acsn021_39610.
- 4 H2O + 4 ATP + 4 L-Glutamine + Adenosyl cobyrinate diamide <-> Adenosylcobyric acid + 4 ADP + 4 Phosphate + 4 L-Glutamate + 4 H+ in the cytosol. adenosylcobyric acid synthase (glutamine-hydrolysing) (EC 6.3.5.10), encoded by anr:Ana3638_11150.
- 2 H2O + 2 ATP + 2 L-Glutamine + Cobyrinate <-> Cob(II)yrinate diamide + 2 ADP + 2 Phosphate + 2 L-Glutamate + 2 H+ in the cytosol. Cobyrinate:L-Glutamine Amido-Ligase (Adp-Forming) (EC 6.3.5.11), encoded by eel:EUBELI_20180.
- 2 H2O + 2 ATP + 2 L-Glutamine + Hydrogenobyrinate <-> Hydrogenobyrinate diamide + 2 ADP + 2 Phosphate + 2 L-Glutamate + 2 H+ in the cytosol. rxn06887 (EC 6.3.5.9), encoded by eel:EUBELI_20180.
- H2O + ATP + Co2+ + Hydrogenobyrinate diamide <-> ADP + Phosphate + 5 H+ + Cob(II)yrinate diamide in the cytosol. Hydrogenobyrinic-Acid-A,C-Diamide:Cobalt Cobalt-Ligase (Adp-Forming) (EC 6.6.1.2), encoded by mmak:MMKA1_05390.
- Adenosylcobyric acid + ATP + (R)-1-Aminopropan-2-yl phosphate <-> ADP + Phosphate + H+ + Adenosyl cobinamide phosphate in the cytosol. Adenosylcobinamide-Phosphate Synthase (EC 6.3.1.10), encoded by thv:ADU37_CDS17790 or acel:acsn021_39580.
- GTP + Adenosyl cobinamide <-> GDP + Adenosyl cobinamide phosphate + H+ in the cytosol. rxn04413 (EC 2.7.1.156), encoded by rho:RHOM_09045 or rix:RO1_12870.
- GTP + Adenosyl cobinamide phosphate <-> Adenosylcobinamide-GDP + PPi in the cytosol. Adenosyl cobinamide phosphate guanyltransferase (EC 2.7.7.62), encoded by rho:RHOM_09045 or rix:RO1_12870.
- Adenosyl cobinamide + ATP <-> Adenosyl cobinamide phosphate + ADP + H+ in the cytosol. Adenosyl cobinamide kinase (EC 2.7.1.156), encoded by rho:RHOM_09045 or rix:RO1_12870.
- 1-Aminopropan-2-ol + ATP + Adenosylcobyric acid <-> ADP + Phosphate + H+ + Adenosyl cobinamide in the cytosol. adenosylcobyric acid:(R)-1-aminopropan-2-ol ligase (ADP-forming) (EC 6.3.1.10), encoded by thv:ADU37_CDS17790 or acel:acsn021_39580.
- Precorrin 6B + 2 S-Adenosyl-L-methionine <-> Precorrin 8 + CO2 + 2 S-Adenosyl-homocysteine + 2 H+ in the cytosol. S-Adenosyl-L-Methionine:1-Precorrin-6Y C5,15-Methyltransferase (C-12-Decarboxylating) (EC 2.1.1.132), encoded by acel:acsn021_39650 or rum:CK1_06550.
- S-Adenosyl-L-methionine + Precorrin 2 <-> Precorrin 3A + S-Adenosyl-homocysteine + H+ in the cytosol. S-Adenosyl-L-methionine:precorrin-4 C20-methyltransferase (EC 2.1.1.130), encoded by cpy:Cphy_1375.
- S-Adenosyl-L-methionine + Cobalt-precorrin 2 <-> Cobalt-factor III + S-Adenosyl-homocysteine + H+ in the cytosol. S-adenosyl-L-methionine:cobalt-factor-II C20-methyltransferase (EC 2.1.1.151), encoded by cpy:Cphy_1375.
- 2 S-Adenosyl-L-methionine + UroporphyrinogenIII <-> 2 S-Adenosyl-homocysteine + H+ + Precorrin 2 in the cytosol. Uroporphyrinogen Methyltransferase (EC 2.1.1.107), encoded by cpy:Cphy_1787.
- Precorrin 4 + S-Adenosyl-L-methionine <-> Precorrin 5 + S-Adenosyl-homocysteine + H+ in the cytosol. S-adenosyl-L-methionine:precorrin-4 C11 methyltransferase (EC 2.1.1.133), encoded by acel:acsn021_39690.
- Cobalt-precorrin 4 + S-Adenosyl-L-methionine <-> Cobalt-precorrin 5 + S-Adenosyl-homocysteine in the cytosol. Precorrin-4 C11-Methyltransferase (EC 2.1.1.133), encoded by acel:acsn021_39690.
- Cobalt-precorrin 5B + S-Adenosyl-L-methionine <-> Cobalt-precorrin 6 + S-Adenosyl-homocysteine + H+ in the cytosol. S-Adenosyl-L-Methionine:Cobalt-Precorrin-5B (C1)-Methyltransferase (EC 2.1.1.195), encoded by fpa:FPR_29210 or pth:PTH_0951 or eel:EUBELI_20186.
- Precorrin 3B + S-Adenosyl-L-methionine <-> Precorrin 4 + S-Adenosyl-homocysteine + 2 H+ in the cytosol. S-Adenosyl-L-methionine:precorrin-3B C17-methyltransferase (EC 2.1.1.131), encoded by acel:acsn021_39670 or fgo:C4N16_00305.
- Cobalt-precorrin 3 + S-Adenosyl-L-methionine <-> Cobalt-precorrin 4 + S-Adenosyl-homocysteine + H+ in the cytosol. precorrin-3B C17-methyltransferase (EC 2.1.1.131), encoded by acel:acsn021_39670 or fgo:C4N16_00305.
- H2O + Cobalt-precorrin 5 <-> H+ + Acetaldehyde + Cobalt-precorrin 5B in the cytosol. Cobalt-Precorrin5A Hydrolase (EC 3.7.1.12), encoded by acel:acsn021_39680.
- Precorrin 2 + NAD <-> NADH + 2 H+ + Sirohydrochlorin in the cytosol. S-Adenosyl-L-methionine:uroporphyrin-III C-methyltransferase (EC 1.3.1.76), encoded by acac:EYQ97_09005.
- Sirohydrochlorin + Fe2+ <-> Siroheme + 2 H+ in the cytosol. Sirohydrochlorin Ferrochelatase (EC 4.99.1.4), encoded by acac:EYQ97_09005.
- Co2+ + Sirohydrochlorin <-> Cobalt-precorrin 2 + 2 H+ in the cytosol. Anaerobic Cobalt Chelatase (EC 4.99.1.3), encoded by lgo:JCM16774_2166 or anr:Ana3638_11070 or kal:KALB_1452.
- 3 H+ + Precorrin 8 <-> Hydrogenobyrinate in the cytosol. Precorrin 8X 11,12-methylmutase (EC 5.4.1.2, 5.4.99.61), encoded by anr:Ana3638_11160 or ana:alr3162.
- CoproporphyrinogenIII + 2 S-Adenosyl-L-methionine <-> ProtoporphyrinogenIX + 2 5'-Deoxyadenosine + 2 CO2 + 2 L-Methionine in the cytosol. Coproporphyrinogen-Iii:S-Adenosyl-L-Methionine Oxidoreductase(Decarboxylating) (EC 1.3.98.3, 1.3.99.22), encoded by fnf:BSQ88_07340 or bhk:B4U37_06295 or bhan:CGC63_04135.
- O2 + 2 H+ + CoproporphyrinogenIII -> 2 H2O + 2 CO2 + ProtoporphyrinogenIX in the cytosol. Coproporphyrinogen Iii Oxidase (EC 1.3.3.3), encoded by marf:CJ739_1416.
- Cobalt-precorrin 8 <-> Cobyrinate + H+ in the cytosol. precorrin-8X methylmutase (EC 5.4.1.2, 5.4.99.60), encoded by anr:Ana3638_11160 or ana:alr3162.
- L-Threonine phosphate + H+ -> (R)-1-Aminopropan-2-yl phosphate + CO2 in the cytosol. L-threonine-O-3-phosphate carboxy-lyase (EC 4.1.1.81), encoded by anr:Ana3638_11145 or rix:RO1_09020.
- L-Glutamate1-semialdehyde <-> 5-Aminolevulinate in the cytosol. (S)-4-Amino-5-oxopentanoate 4,5-aminomutase (EC 5.4.3.8), encoded by arf:AR1Y2_1911 or ncn:BZZ01_15460.
- 2 5-Aminolevulinate -> Porphobilinogen + 2 H2O + H+ in the cytosol. 5-Aminolevulinate hydro-lyase(adding 5-aminolevulinate and (EC 4.2.1.24), encoded by acac:EYQ97_08995.
- H2O + 4 Porphobilinogen -> 4 NH3 + Hydroxymethylbilane in the cytosol. (4-[2-carboxyethyl]-3-[carboxymethyl]pyrrol-2-yl)methyltransferase (hydrolysing) (EC 2.5.1.61, 4.3.1.8), encoded by cpy:Cphy_1786.
- Hydroxymethylbilane <-> UroporphyrinogenIII + H2O in the cytosol. Hydroxymethylbilane hydro-lyase(cyclizing) (EC 4.2.1.75), encoded by cpy:Cphy_1787.
- O2 + 4 H+ + 4 Fe2+ <-> 4 fe3 + 2 H2O in the cytosol. Ferroxidase, Iron Ii:Oxygen Oxidoreductase (EC 1.16.3.1), encoded by bsol:FSW04_14200 or cbol:CGC65_22050.
- Dimethylbenzimidazole + Nicotinate ribonucleotide <-> alpha-Ribazole 5'-phosphate + H+ + Niacin in the cytosol. CobT (EC 2.4.2.21), encoded by acel:acsn021_39630 or bpl:BURPS1106A_1037.
- H2O + alpha-Ribazole 5'-phosphate -> alpha-Ribazole + Phosphate in the cytosol. alpha-ribazole 5-phosphate phosphatase (EC 3.1.3.73), encoded by mfun:GXM21_01665 or rho:RHOM_09040 or thep:DYI95_010310.
- Mg + Protoporphyrin + H2O + ATP <-> Mg-protoporphyrin IX + ADP + Phosphate + 3 H+ in the cytosol. Magnesium-protoporphyrin IX chelatase (EC 6.6.1.1), encoded by stq:Spith_1491 or mka:MK0192 or git:C6V83_09170.

Genes: acac:EYQ97_09005, lgo:JCM16774_2166, anr:Ana3638_11070, kal:KALB_1452, rge:RGE_33490, bhan:CGC63_13610, acel:acsn021_39550, tto:Thethe_02117, rho:RHOM_09045, rix:RO1_12870, acac:EYQ97_08995, acel:acsn021_39650, rum:CK1_06550, cpy:Cphy_1375, fnf:BSQ88_07340, bhk:B4U37_06295, bhan:CGC63_04135, marf:CJ739_1416, anr:Ana3638_11160, ana:alr3162, anr:Ana3638_11145, rix:RO1_09020, arf:AR1Y2_1911, ncn:BZZ01_15460, bsol:FSW04_14200, cbol:CGC65_22050, eel:EUBELI_20180, cpy:Cphy_1787, acel:acsn021_39690, mmak:MMKA1_05390, acel:acsn021_39630, bpl:BURPS1106A_1037, fpa:FPR_29210, pth:PTH_0951, eel:EUBELI_20186, stq:Spith_1491, mka:MK0192, git:C6V83_09170, acel:acsn021_39670, fgo:C4N16_00305, thv:ADU37_CDS17790, acel:acsn021_39580, anr:Ana3638_11150, mfun:GXM21_01665, rho:RHOM_09040, thep:DYI95_010310, acel:acsn021_39680, cpy:Cphy_1786, acel:acsn021_39610